Organism: Hippolais icterina. Proteins placed by automatic annotation (unreviewed entries).

Member: N-acylneuraminate cytidylyltransferase (EC 2.7.7.43). Genes: Cmas (HIPICT_R03952, A0A7L2LLL1)
  an N-acylneuraminate + CTP = a CMP-N-acyl-beta-neuraminate + diphosphate [RHEA:11344]

Pathway: N-acetylneuraminate metabolism (amino-sugar metabolism) in Hippolais icterina.
